One subsystem of EMBL GEMs Microbulbifer marinus CGMCC 1 10657, a genome-scale metabolic model of Microbulbifer marinus CGMCC 1 10657: 3 reactions and 1 gene.
The model file names no subsystems; reactions are grouped by the subsystem or pathway that their identifiers have in BiGG, VMH, KEGG or MetaCyc, so a group may be only a fragment of its pathway.

1. Dihydropyrimidinase (5,6-dihydrouracil), EC 3.5.2.2
   5,6-dihydrouracil + H2O => H+ + N-Carbamoyl-beta-alanine  (cytosol)

2. B-ureidopropionase, EC 3.5.1.6
   2 H+ + H2O + N-Carbamoyl-beta-alanine => Beta-Alanine + CO2 + Ammonium  (cytosol)
   Genes: WP_091386215.1

3. Dihydrouracil dehydrogenase (NADP), EC 1.3.1.2
   5,6-dihydrouracil + Nicotinamide adenine dinucleotide phosphate <=> H+ + Nicotinamide adenine dinucleotide phosphate - reduced + Uracil  (cytosol)

Subsystem: Pyrimidine catabolism